UDP-alpha-D-xylose biosynthesis in Glaucomycena venus

Class: Nucleotide-sugar biosynthesis. Proteins placed by automatic annotation (unreviewed entries).

Sub-pathway: UDP-alpha-D-xylose from UDP-alpha-D-glucuronate
Step 1 of 1: UDP-glucuronate decarboxylase (EC 4.1.1.35). Genes: MVEN_02417100 (A0A8H6WY52)
  UDP-alpha-D-glucuronate + H(+) = UDP-alpha-D-xylose + CO2 [RHEA:23916]
